(R)-pantothenate biosynthesis in Pseudorhodoplanes sinuspersici

Class: Cofactor biosynthesis. Proteins placed by automatic annotation (unreviewed entries).

Sub-pathway: (R)-pantoate from 3-methyl-2-oxobutanoate
Step 1 of 2: 3-methyl-2-oxobutanoate hydroxymethyltransferase (EC 2.1.2.11). Genes: panB (CAK95_26010, A0A1W6ZXN0)
  (6R)-5,10-methylene-5,6,7,8-tetrahydrofolate + 3-methyl-2-oxobutanoate + H2O = 2-dehydropantoate + (6S)-5,6,7,8-tetrahydrofolate [RHEA:11824]
Step 2 of 2: 2-dehydropantoate 2-reductase (EC 1.1.1.169). Genes: CAK95_06370 (A0A1W6ZNM3), CAK95_01875 (A0A1W7A129)
  (R)-pantoate + NADP(+) = 2-dehydropantoate + NADPH + H(+) [RHEA:16233]

Sub-pathway: (R)-pantothenate from (R)-pantoate and beta-alanine
Step 1 of 1: pantoate--beta-alanine ligase (AMP-forming) (EC 6.3.2.1). Genes: panC (CAK95_21885, A0A1W6ZVJ2)
  (R)-pantoate + beta-alanine + ATP = (R)-pantothenate + AMP + diphosphate + H(+) [RHEA:10912]
